L-proline biosynthesis in Paenibacillus rhizosphaerae

Class: Amino-acid biosynthesis. Proteins placed by automatic annotation (unreviewed entries).

Sub-pathway: L-glutamate 5-semialdehyde from L-glutamate
Step 2 of 2: glutamate-5-semialdehyde dehydrogenase (EC 1.2.1.41). Genes: proA (BK138_16855, A0A1R1ENT2)
  L-glutamate 5-semialdehyde + phosphate + NADP(+) = L-glutamyl 5-phosphate + NADPH + H(+) [RHEA:19541]

Sub-pathway: L-proline from L-glutamate 5-semialdehyde
Step 1 of 1: pyrroline-5-carboxylate reductase (EC 1.5.1.2). Genes: proC (BK138_16850, A0A1R1ENS9)
  L-proline + NAD(+) = (S)-1-pyrroline-5-carboxylate + NADH + 2 H(+) [RHEA:14105]
  L-proline + NADP(+) = (S)-1-pyrroline-5-carboxylate + NADPH + 2 H(+) [RHEA:14109]
Step 1 of 1: pyrroline-5-carboxylate reductase (EC 1.5.1.2). Genes: proC (BK138_11770, A0A1R1EU43)
  L-proline + NADP(+) = (S)-1-pyrroline-5-carboxylate + NADPH + 2 H(+) [RHEA:14109]
  L-proline + NAD(+) = (S)-1-pyrroline-5-carboxylate + NADH + 2 H(+) [RHEA:14105]

Not placed at a step:
Other members. Genes: BK138_31725 (A0A1R1E937)
